Malonyl-CoA biosynthesis in Enterococcus faecalis V583

Class: Lipid metabolism. Proteins placed by automatic annotation (unreviewed entries).

Sub-pathway: malonyl-CoA from acetyl-CoA
Step 1 of 1: biotin carboxylase (EC 6.3.4.14). Genes: accC (EF_2877, Q830B3)
  N(6)-biotinyl-L-lysyl-[protein] + hydrogencarbonate + ATP = N(6)-carboxybiotinyl-L-lysyl-[protein] + ADP + phosphate + H(+) [RHEA:13501]
